Porphyrin and chlorophyll metabolism in Sutterella megalosphaeroides
Subsystem of 2259134.3 (emmamglass/PATHGENN), a genome-scale metabolic model of Sutterella megalosphaeroides. It holds 20 reactions and 23 genes.
The model file names no subsystems; reactions are grouped by the subsystem or pathway that their identifiers have in BiGG, VMH, KEGG or MetaCyc, so a group may be only a fragment of its pathway.
The model names genes by KEGG entries, such as sutt:SUTMEG_09280. These are probably homologs, not this organism's own genes.

1. Hydrogenobyrinic-Acid-A,C-Diamide:Cobalt Cobalt-Ligase (Adp-Forming) (rxn10476_c), EC 6.6.1.2
   Co2+ + Hydrogenobyrinate diamide + H2O + ATP <=> Cob(II)yrinate diamide + ADP + Phosphate + 5 H+  (cytosol)
   Genes: sutt:SUTMEG_09280 or sutt:SUTMEG_13520 or dcb:C3Y92_08465 or sutt:SUTMEG_09260

2. RXN-10642 (rxn35415_c), EC 4.1.1.37
   UroporphyrinogenI + 4 H+ => CoproporphyrinogenI + 4 CO2  (cytosol)
   Genes: sutt:SUTMEG_02250

3. CobT (rxn38087_c), EC 2.4.2.21
   Dimethylbenzimidazole + Nicotinate ribonucleotide <=> alpha-Ribazole 5'-phosphate + H+ + Niacin  (cytosol)
   Genes: bpsa:BBU_1201 or bpl:BURPS1106A_1037

4. S-Adenosyl-L-Methionine:Cobalt-Precorrin-5B (C1)-Methyltransferase (rxn07587_c), EC 2.1.1.195
   Cobalt-precorrin 5B + S-Adenosyl-L-methionine <=> Cobalt-precorrin 6 + S-Adenosyl-homocysteine + H+  (cytosol)
   Genes: fpa:FPR_29210 or pth:PTH_0951

5. Uroporphyrinogen Methyltransferase (rxn35413_c), EC 2.1.1.107
   2 S-Adenosyl-L-methionine + UroporphyrinogenIII <=> 2 S-Adenosyl-homocysteine + H+ + Precorrin 2  (cytosol)
   Genes: mthi:C7M52_00324

6. S-Adenosyl-L-methionine:uroporphyrin-III C-methyltransferase (rxn02774_c), EC 1.3.1.76
   Precorrin 2 + NAD <=> NADH + 2 H+ + Sirohydrochlorin  (cytosol)
   Genes: mthi:C7M52_00324

7. Anaerobic Cobalt Chelatase (rxn37661_c), EC 4.99.1.3
   Sirohydrochlorin + Co2+ <=> Cobalt-precorrin 2 + 2 H+  (cytosol)
   Genes: kal:KALB_1452

8. Sirohydrochlorin Ferrochelatase (rxn28987_c), EC 4.99.1.4
   Sirohydrochlorin + Fe2+ <=> Siroheme + 2 H+  (cytosol)
   Genes: mthi:C7M52_00324

9. 3-hydroxyethylbacteriochlorophyllide-a:ferredoxin oxidoreductase (rxn15930_c)
   2-devinyl-2-hydroxyethylchlorophyllide a + 2 H+ + Reducedferredoxin <=> 3-Hydroxyethylbacteriochlorophyllide a + Oxidizedferredoxin  (cytosol)
   Genes: rca:Rcas_3746

10. 3-vinylbacteriochlorophyllide-a:ferredoxin oxidoreductase (rxn15923_c)
   Chlorophyllide + 2 H+ + Reducedferredoxin <=> 2-deacetyl-2-vinyl bacteriochlorophyllide a + Oxidizedferredoxin  (cytosol)
   Genes: rca:Rcas_3746

11. Atp-Dependent Ferredoxin:Protochlorophyllide-A 7,8-Oxidoreductase (rxn04160_c), EC 1.18.-.-, 1.3.7.7
   Protochlorophyllide + H2O + ATP + H+ <=> ADP + Phosphate + Chlorophyllide  (cytosol)
   Genes: cya:CYA_2382

12. (S)-4-Amino-5-oxopentanoate 4,5-aminomutase (rxn38136_c), EC 5.4.3.8
   L-Glutamate1-semialdehyde <=> 5-Aminolevulinate  (cytosol)
   Genes: sutt:SUTMEG_03850

13. 5-Aminolevulinate hydro-lyase(adding 5-aminolevulinate and (rxn28081_c), EC 4.2.1.24
   2 5-Aminolevulinate => 2 H2O + H+ + Porphobilinogen  (cytosol)
   Genes: sutt:SUTMEG_03170

14. (4-[2-carboxyethyl]-3-[carboxymethyl]pyrrol-2-yl)methyltransferase (hydrolysing) (rxn30743_c), EC 2.5.1.61, 4.3.1.8
   4 Porphobilinogen + H2O => Hydroxymethylbilane + 4 NH3  (cytosol)
   Genes: sutt:SUTMEG_20290

15. Hydroxymethylbilane hydro-lyase(cyclizing) (rxn31104_c), EC 4.2.1.75
   Hydroxymethylbilane <=> H2O + UroporphyrinogenIII  (cytosol)
   Genes: sutt:SUTMEG_20280

16. Uroporphyrinogen Iii Decarboxylase (rxn27432_c), EC 4.1.1.37
   UroporphyrinogenIII + 4 H+ => CoproporphyrinogenIII + 4 CO2  (cytosol)
   Genes: sutt:SUTMEG_02250

17. Coproporphyrinogen-Iii:S-Adenosyl-L-Methionine Oxidoreductase(Decarboxylating) (rxn32318_c), EC 1.3.98.3, 1.3.99.22
   2 S-Adenosyl-L-methionine + CoproporphyrinogenIII <=> 2 L-Methionine + ProtoporphyrinogenIX + 2 5'-Deoxyadenosine + 2 CO2  (cytosol)
   Genes: sutt:SUTMEG_18540 or cap:CLDAP_23350 or ccoh:SAMEA4530647_0698

18. protoporphyrinogen IX:menaquinone oxidoreductase (rxn16331_c), EC 1.3.5.3
   ProtoporphyrinogenIX + 3 mql7 <=> Protoporphyrin + 3 Menaquinol  (cytosol)
   Genes: sutt:SUTMEG_21020

19. FCLT (rxn30378_c), EC 4.99.1.1
   Fe2+ + Protoporphyrin <=> Heme + 2 H+  (cytosol)
   Genes: sutt:SUTMEG_20930

20. Ferroxidase, Iron Ii:Oxygen Oxidoreductase (rxn31826_c), EC 1.16.3.1
   O2 + 4 H+ + 4 Fe2+ <=> 4 fe3 + 2 H2O  (cytosol)
   Genes: magx:XM1_2201

Genes: sutt:SUTMEG_09280, sutt:SUTMEG_13520, dcb:C3Y92_08465, sutt:SUTMEG_09260, sutt:SUTMEG_02250, sutt:SUTMEG_18540, cap:CLDAP_23350, ccoh:SAMEA4530647_0698, sutt:SUTMEG_21020, sutt:SUTMEG_20930, bpsa:BBU_1201, bpl:BURPS1106A_1037, fpa:FPR_29210, pth:PTH_0951, kal:KALB_1452, mthi:C7M52_00324, sutt:SUTMEG_20290, rca:Rcas_3746, cya:CYA_2382, sutt:SUTMEG_03850, magx:XM1_2201, sutt:SUTMEG_03170, sutt:SUTMEG_20280